Organism: Elaeis guineensis
Source: MapMan bin assignment (PLAZA 5.0)

Genes assigned to this bin (2):
- p5.00_sc01801_p0001
- p5.00_sc02012_p0001

MapMan bin: Protein translocation > chloroplast > outer envelope insertion system > chaperone (AKR2)
Identifier: 23.1.1.1
Parent bin: Protein translocation > chloroplast > outer envelope insertion system
